# Protein biosynthesis > ribosome biogenesis > rRNA biosynthesis > post-transcriptional rRNA modification > methylation > rRNA guanosine methyltransferase (RID2/Bud23/WBSCR22)

Organism: Lotus japonicus
Source: MapMan bin assignment (PLAZA 5.0)

Genes assigned to this bin (2):
- Lj3g0017980
- Lj3g0011551

Identifier: 17.1.1.2.1.4
Parent bin: Protein biosynthesis > ribosome biogenesis > rRNA biosynthesis > post-transcriptional rRNA modification > methylation
